Pathway: Peptidoglycan biosynthesis - Alkalihalobacillus sp. LMS39
KEGG pathway alkl00550
Organism: Alkalihalobacillus sp. LMS39 (Prokaryotes > Bacteria > Bacilli > Alkalihalobacillus)
Genes are placed on KEGG's reference pathway by orthology. The organism may not use every step.
Class: Metabolism > Glycan biosynthesis and metabolism

Reactions
  UDP-N-acetyl-alpha-D-glucosamine => UDP-N-acetyl-3-(1-carboxyvinyl)-D-glucosamine. Phosphoenolpyruvate + UDP-N-acetyl-alpha-D-glucosamine <=> UDP-N-acetyl-3-(1-carboxyvinyl)-D-glucosamine + Orthophosphate (R00660, EC 2.5.1.7). Catalysed by UDP-N-acetylglucosamine 1-carboxyvinyltransferase: murA (MM271_22565), MM271_22820.
  UDP-N-acetyl-3-(1-carboxyvinyl)-D-glucosamine => UDP-N-acetylmuramate. UDP-N-acetylmuramate + NAD+ <=> UDP-N-acetyl-3-(1-carboxyvinyl)-D-glucosamine + NADH + H+ (R03191, EC 1.3.1.98). Catalysed by UDP-N-acetylmuramate dehydrogenase: murB (MM271_17110).
  UDP-N-acetylmuramate => UDP-N-acetylmuramoyl-L-alanine. ATP + UDP-N-acetylmuramate + L-Alanine <=> ADP + Orthophosphate + UDP-N-acetylmuramoyl-L-alanine (R03193, EC 6.3.2.8). Catalysed by UDP-N-acetylmuramate--alanine ligase: murC (MM271_20155).
  UDP-N-acetylmuramoyl-L-alanine => UDP-N-acetylmuramoyl-L-alanyl-D-glutamate. ATP + UDP-N-acetylmuramoyl-L-alanine + D-Glutamate <=> ADP + Orthophosphate + UDP-N-acetylmuramoyl-L-alanyl-D-glutamate (R02783, EC 6.3.2.9). Catalysed by UDP-N-acetylmuramoylalanine--D-glutamate ligase: murD (MM271_17125).
  UDP-N-acetylmuramoyl-L-alanyl-gamma-D-glutamyl-L-lysine + D-Alanyl-D-alanine => UDPMurNAc(oyl-L-Ala-D-gamma-Glu-L-Lys-D-Ala-D-Ala). ATP + UDP-N-acetylmuramoyl-L-alanyl-gamma-D-glutamyl-L-lysine + D-Alanyl-D-alanine <=> ADP + Orthophosphate + UDPMurNAc(oyl-L-Ala-D-gamma-Glu-L-Lys-D-Ala-D-Ala) (R04573, EC 6.3.2.10). Catalysed by UDP-N-acetylmuramoyl-tripeptide--D-alanyl-D-alanine ligase: MM271_17135.
  UDPMurNAc(oyl-L-Ala-D-gamma-Glu-L-Lys-D-Ala-D-Ala) + di-trans,poly-cis-Undecaprenyl phosphate => MurAc(oyl-L-Ala-D-gamma-Glu-L-Lys-D-Ala-D-Ala)-diphospho-undecaprenol. UDPMurNAc(oyl-L-Ala-D-gamma-Glu-L-Lys-D-Ala-D-Ala) + di-trans,poly-cis-Undecaprenyl phosphate <=> UMP + MurAc(oyl-L-Ala-D-gamma-Glu-L-Lys-D-Ala-D-Ala)-diphospho-undecaprenol (R05629, EC 2.7.8.13). Catalysed by phospho-N-acetylmuramoyl-pentapeptide-transferase: mraY (MM271_17130).
  MurAc(oyl-L-Ala-D-gamma-Glu-L-Lys-D-Ala-D-Ala)-diphospho-undecaprenol => Undecaprenyl-diphospho-N-acetylmuramoyl-(N-acetylglucosamine)-L-alanyl-gamma-D-glutamyl-L-lysyl-D-alanyl-D-alanine. MurAc(oyl-L-Ala-D-gamma-Glu-L-Lys-D-Ala-D-Ala)-diphospho-undecaprenol + UDP-N-acetyl-alpha-D-glucosamine <=> Undecaprenyl-diphospho-N-acetylmuramoyl-(N-acetylglucosamine)-L-alanyl-gamma-D-glutamyl-L-lysyl-D-alanyl-D-alanine + UDP (R05662, EC 2.4.1.227). Catalysed by UDP-N-acetylglucosamine--N-acetylmuramyl-(pentapeptide) pyrophosphoryl-undecaprenol N-acetylglucosamine transferase: murG (MM271_17115).
  UDP-N-acetylmuramoyl-L-alanyl-D-glutamate => UDP-N-acetylmuramoyl-L-alanyl-gamma-D-glutamyl-meso-2,6-diaminopimelate. ATP + UDP-N-acetylmuramoyl-L-alanyl-D-glutamate + meso-2,6-Diaminoheptanedioate <=> ADP + Orthophosphate + UDP-N-acetylmuramoyl-L-alanyl-gamma-D-glutamyl-meso-2,6-diaminopimelate (R02788, EC 6.3.2.13). Catalysed by UDP-N-acetylmuramoyl-L-alanyl-D-glutamate--2,6-diaminopimelate ligase: MM271_12400, MM271_17140, murE (MM271_23225).
  UDP-N-acetylmuramoyl-L-alanyl-gamma-D-glutamyl-meso-2,6-diaminopimelate + D-Alanyl-D-alanine => UDP-N-acetylmuramoyl-L-alanyl-D-glutamyl-6-carboxy-L-lysyl-D-alanyl-D-alanine. ATP + UDP-N-acetylmuramoyl-L-alanyl-gamma-D-glutamyl-meso-2,6-diaminopimelate + D-Alanyl-D-alanine <=> ADP + Orthophosphate + UDP-N-acetylmuramoyl-L-alanyl-D-glutamyl-6-carboxy-L-lysyl-D-alanyl-D-alanine (R04617, EC 6.3.2.10). Catalysed by UDP-N-acetylmuramoyl-tripeptide--D-alanyl-D-alanine ligase: MM271_17135.
  UDP-N-acetylmuramoyl-L-alanyl-D-glutamyl-6-carboxy-L-lysyl-D-alanyl-D-alanine + di-trans,poly-cis-Undecaprenyl phosphate => Undecaprenyl-diphospho-N-acetylmuramoyl-L-alanyl-D-glutamyl-meso-2,6-diaminopimeloyl-D-alanyl-D-alanine. UDP-N-acetylmuramoyl-L-alanyl-D-glutamyl-6-carboxy-L-lysyl-D-alanyl-D-alanine + di-trans,poly-cis-Undecaprenyl phosphate <=> UMP + Undecaprenyl-diphospho-N-acetylmuramoyl-L-alanyl-D-glutamyl-meso-2,6-diaminopimeloyl-D-alanyl-D-alanine (R05630, EC 2.7.8.13). Catalysed by phospho-N-acetylmuramoyl-pentapeptide-transferase: mraY.
  Undecaprenyl-diphospho-N-acetylmuramoyl-L-alanyl-D-glutamyl-meso-2,6-diaminopimeloyl-D-alanyl-D-alanine => Undecaprenyl-diphospho-N-acetylmuramoyl-(N-acetylglucosamine)-L-alanyl-D-glutamyl-meso-2,6-diaminopimeloyl-D-alanyl-D-alanine. Undecaprenyl-diphospho-N-acetylmuramoyl-L-alanyl-D-glutamyl-meso-2,6-diaminopimeloyl-D-alanyl-D-alanine + UDP-N-acetyl-alpha-D-glucosamine <=> Undecaprenyl-diphospho-N-acetylmuramoyl-(N-acetylglucosamine)-L-alanyl-D-glutamyl-meso-2,6-diaminopimeloyl-D-alanyl-D-alanine + UDP (R05032, EC 2.4.1.227). Catalysed by UDP-N-acetylglucosamine--N-acetylmuramyl-(pentapeptide) pyrophosphoryl-undecaprenol N-acetylglucosamine transferase: murG.
  UDP-N-acetyl-3-(1-carboxyvinyl)-D-glucosamine => UDP-N-acetylmuramate. UDP-N-acetylmuramate + NADP+ <=> UDP-N-acetyl-3-(1-carboxyvinyl)-D-glucosamine + NADPH + H+ (R03192, EC 1.3.1.98). Catalysed by UDP-N-acetylmuramate dehydrogenase: murB.
  D-Alanine <=> D-Alanyl-D-alanine. ATP + 2 D-Alanine <=> ADP + Orthophosphate + D-Alanyl-D-alanine (R01150, EC 6.3.2.4). Catalysed by D-alanine-D-alanine ligase: MM271_14065.
  trans,trans-Farnesyl diphosphate => di-trans,poly-cis-Undecaprenyl diphosphate. trans,trans-Farnesyl diphosphate + 8 Isopentenyl diphosphate <=> di-trans,poly-cis-Undecaprenyl diphosphate + 8 Diphosphate (R06447, EC 2.5.1.31). Catalysed by undecaprenyl diphosphate synthase: MM271_16490.
  di-trans,poly-cis-Undecaprenyl diphosphate => di-trans,poly-cis-Undecaprenyl phosphate. di-trans,poly-cis-Undecaprenyl diphosphate + H2O <=> di-trans,poly-cis-Undecaprenyl phosphate + Orthophosphate (R05627, EC 3.6.1.27). Catalysed by undecaprenyl-diphosphatase: MM271_11170, MM271_15050.

Other genes on the map
  MM271_13655: PBP1A family penicillin-binding protein [K05366; EC 2.4.99.28, 3.4.16.4]
  MM271_07865: PBP1A family penicillin-binding protein [K12555; EC 2.4.99.28, 3.4.16.4]
  MM271_06990: penicillin-binding protein [K18770; EC 2.4.99.28, 3.4.16.4]
  MM271_22920: penicillin-binding protein 1A [K21464; EC 2.4.99.28, 3.4.16.4]
  spoVE (MM271_17120): stage V sporulation protein E [K03588; EC 2.4.99.28]
  ftsW (MM271_20360): putative lipid II flippase FtsW [K03588; EC 2.4.99.28]
  MM271_17150: penicillin-binding protein [K08724]
  MM271_17145: stage V sporulation protein D [K08384]
  MM271_08985: penicillin-binding protein 2 [K21465]
  MM271_00070: D-alanyl-D-alanine carboxypeptidase [K07258; EC 3.4.16.4]
  MM271_14320: D-alanyl-D-alanine carboxypeptidase [K07258; EC 3.4.16.4]
  MM271_14505: D-alanyl-D-alanine carboxypeptidase [K07258; EC 3.4.16.4]
  MM271_18485: D-alanyl-D-alanine carboxypeptidase [K07258; EC 3.4.16.4]
  dacB (MM271_12540): D-alanyl-D-alanine carboxypeptidase/D-alanyl-D-alanine-endopeptidase [K07259; EC 3.4.16.4, 3.4.21.-]
  MM271_23195: D-alanyl-D-alanine carboxypeptidase family protein [K07260; EC 3.4.17.14]
  MM271_03700: M15 family metallopeptidase [K18866; EC 3.4.13.22, 3.4.17.14]
  MM271_20085: penicillin-binding protein [K03693]
